Organism: Veronia nyctiphanis. Proteins placed by automatic annotation (unreviewed entries).

Sub-pathway: glycolate from 2-phosphoglycolate
Step 1 of 1: phosphoglycolate phosphatase (EC 3.1.3.18). Genes: CS022_09360 (A0A4Q0YQN2)
  2-phosphoglycolate + H2O = glycolate + phosphate [RHEA:14369]

Pathway: glycolate biosynthesis (organic acid metabolism) in Veronia nyctiphanis.
